L-proline biosynthesis in Gloeothece verrucosa PCC 7822

Class: Amino-acid biosynthesis. Proteins placed by automatic annotation (unreviewed entries).

Sub-pathway: L-glutamate 5-semialdehyde from L-glutamate
Step 1 of 2: glutamate 5-kinase (EC 2.7.2.11). Genes: proB (Cyan7822_3648, E0UGY7)
  L-glutamate + ATP = L-glutamyl 5-phosphate + ADP [RHEA:14877]
Step 2 of 2: glutamate-5-semialdehyde dehydrogenase (EC 1.2.1.41). Genes: proA (Cyan7822_5466, E0U983), proA (Cyan7822_5491, E0U9A7)
  L-glutamate 5-semialdehyde + phosphate + NADP(+) = L-glutamyl 5-phosphate + NADPH + H(+) [RHEA:19541]

Sub-pathway: L-proline from L-glutamate 5-semialdehyde
Step 1 of 1: pyrroline-5-carboxylate reductase (EC 1.5.1.2). Genes: proC (Cyan7822_2327, E0UF53)
  L-proline + NADP(+) = (S)-1-pyrroline-5-carboxylate + NADPH + 2 H(+) [RHEA:14109]
  L-proline + NAD(+) = (S)-1-pyrroline-5-carboxylate + NADH + 2 H(+) [RHEA:14105]
